Organism: Canis familiaris

Inferred computationally, by protein orthology, from the curated human pathway; names of forms and residue numbers follow that pathway's proteins.

Steps (the source gives no order):

1. 5-hydroxyindole acetaldehyde to 5-hydroxyindole acetic acid
HIALD + NAD => H+ + NADH + HIAA
Compartment: mitochondrial matrix
Catalysed by: ALDH2 tetramer, aldehyde dehydrogenase (NAD+) activity (EC 1.2.1.3)
Where:
  HIALD = (5-hydroxyindol-3-yl)acetaldehyde
  HIAA = (5-hydroxyindol-3-yl)acetic acid
  ALDH2 tetramer = complex of 4 ALDH2
PMID: 8778744, 17010132

2. MAOA:FAD oxidatively deaminates of 5HT
5HT + H2O + O2 => NH4+ + H2O2 + 5HIALD
Compartment: cytosol
Catalysed by: MAOA:FAD [mitochondrial outer membrane], primary methylamine oxidase activity (EC 1.4.3.21)
Where:
  5HT = serotonin(1+)
  5HIALD = (5-hydroxyindol-3-yl)acetaldehyde
  MAOA:FAD = complex of MAOA, FAD(3-)
PMID: 2764901, 6408492
Follows, from another pathway: SERT mediates serotonin uptake

Genes (2): ALDH2, MAOA

These steps make up the pathway: Metabolism of serotonin
Reactome R-CFA-380612; GO: serotonin catabolic process (GO:0042429)

Parent pathway: Clearance of seratonin